# Tryptophan metabolism - Kluyveromyces lactis
KEGG pathway kla00380
Organism: Kluyveromyces lactis (Eukaryotes > Fungi > Ascomycetes > Saccharomycetes)
Projected from a reference pathway through KEGG orthologs, so not all of it need apply to this organism.
Class: Metabolism > Amino acid metabolism

Reactions
- 3-Hydroxyanthranilate => Cinnavalininate. 2 3-Hydroxyanthranilate + 4 Oxygen <=> Cinnavalininate + 2 Superoxide + 2 Hydrogen peroxide + 2 H+ (R02670, EC 1.11.1.6). Catalysed by catalase: KLLA0_D14685g, KLLA0_D11660g.
- Indole-3-acetaldehyde => Indole-3-acetate. Indole-3-acetaldehyde + NAD+ + H2O <=> Indole-3-acetate + NADH + H+ (R02678, EC 1.2.1.3). Catalysed by aldehyde dehydrogenase (NAD+): KLLA0_F00440g, KLLA0_E23057g, KLLA0_C07777g, KLLA0_B12540g, KLLA0_D09999g, KLLA0_D10021g.
- (Indol-3-yl)acetamide => Indole-3-acetate. (Indol-3-yl)acetamide + H2O <=> Indole-3-acetate + Ammonia (R03096, EC 3.5.1.4). Catalysed by amidase: KLLA0_D12628g, KLLA0_B08800g.
- L-Kynurenine => 4-(2-Aminophenyl)-2,4-dioxobutanoate. L-Kynurenine + 2-Oxoglutarate <=> 4-(2-Aminophenyl)-2,4-dioxobutanoate + L-Glutamate (R01956, EC 2.6.1.7). Catalysed by kynurenine aminotransferase: KLLA0_F01617g.
- 3-Hydroxy-L-kynurenine => 4-(2-Amino-3-hydroxyphenyl)-2,4-dioxobutanoate. 3-Hydroxy-L-kynurenine + 2-Oxoglutarate <=> 4-(2-Amino-3-hydroxyphenyl)-2,4-dioxobutanoate + L-Glutamate (R04171, EC 2.6.1.7). Catalysed by kynurenine aminotransferase: KLLA0_F01617g.
- 2-Oxoadipate => Glutaryl-CoA. 2-Oxoadipate + CoA + NAD+ <=> Glutaryl-CoA + CO2 + NADH + H+ (R01933, EC 1.2.1.-). Catalysed by dihydrolipoyl dehydrogenase: KLLA0_D11154g; 2-oxoglutarate dehydrogenase E2 component (dihydrolipoamide succinyltransferase): KLLA0_D16522g.
- Acetoacetyl-CoA => Acetyl-CoA. 2 Acetyl-CoA <=> CoA + Acetoacetyl-CoA (R00238, EC 2.3.1.9). Catalysed by acetyl-CoA C-acetyltransferase: KLLA0_D12056g.
- 5-Hydroxyindoleacetaldehyde => 5-Hydroxyindoleacetate. 5-Hydroxyindoleacetaldehyde + NAD+ + H2O <=> 5-Hydroxyindoleacetate + H+ + NADH (R04903, EC 1.2.1.3). Catalysed by aldehyde dehydrogenase (NAD+): KLLA0_F00440g, KLLA0_E23057g, KLLA0_C07777g, KLLA0_B12540g, KLLA0_D09999g, KLLA0_D10021g.

Other genes on the map
- KLLA0_F10021g: uncharacterized protein [K00838; EC 2.6.1.57, 2.6.1.39, 2.6.1.27, 2.6.1.5]
- KLLA0_A04906g: uncharacterized protein [K00838; EC 2.6.1.57, 2.6.1.39, 2.6.1.27, 2.6.1.5]
